Organism: Actinobaculum 313, genome GCF_003073475.1 (Actinomycetota); 4 of 5 orthologous groups of one pathway present.

- DeoD, Purine-nucleoside phosphorylase (COG0813; EC 2.4.2.1): DDD63_RS05385 (WP_108715504.1, 235 aa)
  (1) a purine D-ribonucleoside + phosphate = a purine nucleobase + alpha-D-ribose 1-phosphate. (2) a purine 2'-deoxy-D-ribonucleoside + phosphate = a purine nucleobase + 2-deoxy-alpha-D-ribose 1-phosphate
- XapA, Purine nucleoside phosphorylase (COG0005; EC 2.4.2.1): DDD63_RS07550 (WP_164505491.1, 278 aa), DDD63_RS12790 (WP_240611428.1, 146 aa), DDD63_RS12795 (WP_240611429.1, 143 aa)
  (1) a purine D-ribonucleoside + phosphate = a purine nucleobase + alpha-D-ribose 1-phosphate. (2) a purine 2'-deoxy-D-ribonucleoside + phosphate = a purine nucleobase + 2-deoxy-alpha-D-ribose 1-phosphate
- Apt, Adenine/guanine phosphoribosyltransferases (COG0503; EC 2.4.2.7): DDD63_RS06585 (WP_108715700.1, 181 aa)
  AMP + diphosphate = 5-phospho-alpha-D-ribose 1-diphosphate + adenine
- HptA, Hypoxanthine-guanine phosphoribosyltransferase (COG0634; EC 2.4.2.8): DDD63_RS09855 (WP_108716220.1, 184 aa)
  IMP + diphosphate = hypoxanthine + 5-phospho-alpha-D-ribose 1-diphosphate
Not found in this genome: Hpt1 (COG2236)

Pathway or system: Purine salvage.
